Lipid IV(A) biosynthesis in Caulobacter vibrioides OR37

Class: Glycolipid biosynthesis. Proteins placed by automatic annotation (unreviewed entries).

Sub-pathway: lipid IV(A) from (3R)-3-hydroxytetradecanoyl-[acyl-carrier-protein] and UDP-N-acetyl-alpha-D-glucosamine
Step 1 of 6: acyl-[acyl-carrier-protein]--UDP-N-acetylglucosamine O-acyltransferase (EC 2.3.1.129). Genes: lpxA (OR37_00172, R0ERR4)
  a (3R)-hydroxyacyl-[ACP] + UDP-N-acetyl-alpha-D-glucosamine = a UDP-3-O-[(3R)-3-hydroxyacyl]-N-acetyl-alpha-D-glucosamine + holo-[ACP] [RHEA:67812]
Step 2 of 6: UDP-3-O-acyl-N-acetylglucosamine deacetylase (EC 3.5.1.108). Genes: lpxC (OR37_03568, R0EH12)
  a UDP-3-O-[(3R)-3-hydroxyacyl]-N-acetyl-alpha-D-glucosamine + H2O = a UDP-3-O-[(3R)-3-hydroxyacyl]-alpha-D-glucosamine + acetate [RHEA:67816]
Step 6 of 6: tetraacyldisaccharide 4'-kinase (EC 2.7.1.130). Genes: lpxK (OR37_03763, R0E415)
  a lipid A disaccharide + ATP = a lipid IVA + ADP + H(+) [RHEA:67840]
